Organism: Pseudoalteromonas piscicida. Proteins placed by automatic annotation (unreviewed entries).

Sub-pathway: FMN from riboflavin (ATP route)
Step 1 of 1: riboflavin kinase (EC 2.7.1.26); FAD synthase (EC 2.7.7.2). Genes: ribF (CEX98_06735, A0A2A5JTF4)
  riboflavin + ATP = FMN + ADP + H(+) [RHEA:14357]
  FMN + ATP + H(+) = FAD + diphosphate [RHEA:17237]

Pathway: FMN biosynthesis (cofactor biosynthesis) in Pseudoalteromonas piscicida.
